# Terpenoid backbone biosynthesis - Enterobacter pasteurii
KEGG pathway ept00900
Organism: Enterobacter pasteurii (Prokaryotes > Bacteria > Enterobacteria > Enterobacter)
Derived from the reference map by orthology, which does not show that the pathway is active here.
Class: Metabolism > Metabolism of terpenoids and polyketides

C5 isoprenoid biosynthesis, non-mevalonate pathway (module M00096, complete in this genome)
1. D-Glyceraldehyde 3-phosphate + Pyruvate <=> 1-Deoxy-D-xylulose 5-phosphate. Pyruvate + D-Glyceraldehyde 3-phosphate <=> 1-Deoxy-D-xylulose 5-phosphate + CO2 (R05636, EC 2.2.1.7). Catalysed by 1-deoxy-D-xylulose-5-phosphate synthase: dxs (HWQ17_07690).
2. 1-Deoxy-D-xylulose 5-phosphate => 2-C-Methyl-D-erythritol 4-phosphate. 2-C-Methyl-D-erythritol 4-phosphate + NADP+ <=> 1-Deoxy-D-xylulose 5-phosphate + NADPH + H+ (R05688, EC 1.1.1.267). Catalysed by 1-deoxy-D-xylulose-5-phosphate reductoisomerase: ispC (HWQ17_08495).
3. 2-C-Methyl-D-erythritol 4-phosphate => 4-(Cytidine 5'-diphospho)-2-C-methyl-D-erythritol. 2-C-Methyl-D-erythritol 4-phosphate + CTP <=> 4-(Cytidine 5'-diphospho)-2-C-methyl-D-erythritol + Diphosphate (R05633, EC 2.7.7.60). Catalysed by 2-C-methyl-D-erythritol 4-phosphate cytidylyltransferase: ispD (HWQ17_18240).
4. 4-(Cytidine 5'-diphospho)-2-C-methyl-D-erythritol => 2-Phospho-4-(cytidine 5'-diphospho)-2-C-methyl-D-erythritol. 4-(Cytidine 5'-diphospho)-2-C-methyl-D-erythritol + ATP <=> 2-Phospho-4-(cytidine 5'-diphospho)-2-C-methyl-D-erythritol + ADP (R05634, EC 2.7.1.148). Catalysed by 4-diphosphocytidyl-2-C-methyl-D-erythritol kinase: ispE (HWQ17_00275).
5. 2-Phospho-4-(cytidine 5'-diphospho)-2-C-methyl-D-erythritol => 2-C-Methyl-D-erythritol 2,4-cyclodiphosphate. 2-Phospho-4-(cytidine 5'-diphospho)-2-C-methyl-D-erythritol <=> 2-C-Methyl-D-erythritol 2,4-cyclodiphosphate + CMP (R05637, EC 4.6.1.12). Catalysed by 2-C-methyl-D-erythritol 2,4-cyclodiphosphate synthase: ispF (HWQ17_18245).
6. 2-C-Methyl-D-erythritol 2,4-cyclodiphosphate => 1-Hydroxy-2-methyl-2-butenyl 4-diphosphate. 2-C-Methyl-D-erythritol 2,4-cyclodiphosphate + 2 Reduced ferredoxin <=> 1-Hydroxy-2-methyl-2-butenyl 4-diphosphate + H2O + 2 Oxidized ferredoxin (R08689, EC 1.17.7.1). Catalysed by (E)-4-hydroxy-3-methylbut-2-enyl-diphosphate synthase: ispG (HWQ17_19510). Alternatively: 1-Hydroxy-2-methyl-2-butenyl 4-diphosphate + H2O + Oxidized flavodoxin <=> 2-C-Methyl-D-erythritol 2,4-cyclodiphosphate + Reduced flavodoxin (R10859, EC 1.17.7.3). Catalysed by (E)-4-hydroxy-3-methylbut-2-enyl-diphosphate synthase: ispG.
7. 1-Hydroxy-2-methyl-2-butenyl 4-diphosphate => Isopentenyl diphosphate. 1-Hydroxy-2-methyl-2-butenyl 4-diphosphate + 2 Reduced ferredoxin + 2 H+ <=> Isopentenyl diphosphate + 2 Oxidized ferredoxin + H2O (R05884, EC 1.17.7.4). Catalysed by 4-hydroxy-3-methylbut-2-en-1-yl diphosphate reductase: ispH (HWQ17_09160).
8. Isopentenyl diphosphate <=> Dimethylallyl diphosphate (R01123, EC 5.3.3.2). Catalysed by isopentenyl-diphosphate Delta-isomerase: idi (HWQ17_17640).

C10-C20 isoprenoid biosynthesis, bacteria (module M00364, complete in this genome)
1. Dimethylallyl diphosphate + Isopentenyl diphosphate => Geranyl diphosphate. Dimethylallyl diphosphate + Isopentenyl diphosphate <=> Diphosphate + Geranyl diphosphate (R01658, EC 2.5.1.1). Catalysed by farnesyl diphosphate synthase: ispA (HWQ17_07685).
2. Geranyl diphosphate + Isopentenyl diphosphate => trans,trans-Farnesyl diphosphate. Geranyl diphosphate + Isopentenyl diphosphate <=> Diphosphate + trans,trans-Farnesyl diphosphate (R02003, EC 2.5.1.10). Catalysed by farnesyl diphosphate synthase: ispA.
3. trans,trans-Farnesyl diphosphate + Isopentenyl diphosphate => Geranylgeranyl diphosphate. Reaction R02061. No gene is listed for this step.

Further reactions
* Acetyl-CoA <=> Acetoacetyl-CoA. 2 Acetyl-CoA <=> CoA + Acetoacetyl-CoA (R00238, EC 2.3.1.9). Catalysed by acetyl-CoA C-acetyltransferase: HWQ17_17790.
* trans-Anhydromevalonate 5-phosphate => Isopentenyl phosphate. trans-Anhydromevalonate 5-phosphate <=> Isopentenyl phosphate + CO2 (R12895, EC 4.1.1.126). Catalysed by flavin prenyltransferase: HWQ17_18285, HWQ17_20250.
* 1-Hydroxy-2-methyl-2-butenyl 4-diphosphate => Dimethylallyl diphosphate. Dimethylallyl diphosphate + 2 Oxidized ferredoxin + H2O <=> 1-Hydroxy-2-methyl-2-butenyl 4-diphosphate + 2 Reduced ferredoxin + 2 H+ (R08210, EC 1.17.7.4). Catalysed by 4-hydroxy-3-methylbut-2-en-1-yl diphosphate reductase: ispH.
* trans,trans-Farnesyl diphosphate => di-trans,poly-cis-Undecaprenyl diphosphate. trans,trans-Farnesyl diphosphate + 8 Isopentenyl diphosphate <=> di-trans,poly-cis-Undecaprenyl diphosphate + 8 Diphosphate (R06447, EC 2.5.1.31). Catalysed by undecaprenyl diphosphate synthase: ispU (HWQ17_08490).
* trans,trans-Farnesyl diphosphate => all-trans-Octaprenyl diphosphate. trans,trans-Farnesyl diphosphate + 5 Isopentenyl diphosphate <=> all-trans-Octaprenyl diphosphate + 5 Diphosphate (R09248, EC 2.5.1.90). Catalysed by octaprenyl-diphosphate synthase: ispB (HWQ17_16070).

Modules complete in this genome
* C10-C20 isoprenoid biosynthesis, bacteria (M00364)
* C5 isoprenoid biosynthesis, non-mevalonate pathway (M00096)
